Polypeptide chain elongation in Williamwhitmania taraxaci

Class: Protein biosynthesis. Proteins placed by automatic annotation (unreviewed entries).

Other members. Genes: efp (SAMN05216323_101534, A0A1G6IBJ6)
